L-isoleucine biosynthesis in Anaerosporomusa subterranea

Class: Amino-acid biosynthesis. Proteins placed by automatic annotation (unreviewed entries).

Sub-pathway: 2-oxobutanoate from L-threonine
Step 1 of 1: threonine ammonia-lyase (EC 4.3.1.19). Genes: AXX12_07695 (A0A154BR54)
  L-threonine = 2-oxobutanoate + NH4(+) [RHEA:22108]

Sub-pathway: L-isoleucine from 2-oxobutanoate
Step 1 of 4: acetolactate synthase (EC 2.2.1.6). Genes: AXX12_11800 (A0A154BPN7), AXX12_11795 (A0A154BPT2), AXX12_17320 (A0A154BV65), AXX12_17310 (A0A154BVL8)
  2 pyruvate + H(+) = (2S)-2-acetolactate + CO2 [RHEA:25249]
Step 2 of 4: ketol-acid reductoisomerase (NADP(+)) (EC 1.1.1.86); ketol-acid reductoisomerase [NAD(P)(+)] (EC 1.1.1.383). Genes: ilvC (AXX12_17315, A0A154BV56)
  (2R)-2,3-dihydroxy-3-methylbutanoate + NADP(+) = (2S)-2-acetolactate + NADPH + H(+) [RHEA:22068]
  (2R,3R)-2,3-dihydroxy-3-methylpentanoate + NADP(+) = (S)-2-ethyl-2-hydroxy-3-oxobutanoate + NADPH + H(+) [RHEA:13493]
Step 3 of 4: dihydroxy-acid dehydratase (EC 4.2.1.9). Genes: ilvD (AXX12_16105, A0A154BLA1), ilvD (AXX12_18315, A0A154BSJ0)
  (2R)-2,3-dihydroxy-3-methylbutanoate = 3-methyl-2-oxobutanoate + H2O [RHEA:24809]
  (2R,3R)-2,3-dihydroxy-3-methylpentanoate = (S)-3-methyl-2-oxopentanoate + H2O [RHEA:27694]
Step 4 of 4: branched-chain-amino-acid transaminase (EC 2.6.1.42). Genes: AXX12_17930 (A0A154BV35)
  L-isoleucine + 2-oxoglutarate = (S)-3-methyl-2-oxopentanoate + L-glutamate [RHEA:24801]
  L-valine + 2-oxoglutarate = 3-methyl-2-oxobutanoate + L-glutamate [RHEA:24813]
  L-leucine + 2-oxoglutarate = 4-methyl-2-oxopentanoate + L-glutamate [RHEA:18321]
